Gluconeogenesis in Nitrogeniibacter mangrovi M9-3-2

Genome GCF_010983895.1 (Betaproteobacteria); 4 of 6 orthologous groups present.

- PpsA, Phosphoenolpyruvate synthase/pyruvate phosphate dikinase (COG0574; EC 2.7.9.1;EC 2.7.9.2): G3580_RS09535 (WP_173765023.1, 788 aa)
- PckG, Phosphoenolpyruvate carboxykinase, GTP-dependent (COG1274; EC 4.1.1.32): G3580_RS15955 (WP_173767161.1, 613 aa)
- Fbp, Fructose-1,6-bisphosphatase (COG0158; EC 3.1.3.11): G3580_RS06230 (WP_173764443.1, 358 aa)
- SuhB, Archaeal fructose-1,6-bisphosphatase (COG0483; EC 3.1.3.11): G3580_RS05665 (WP_173764341.1, 269 aa), G3580_RS10610 (WP_173765348.1, 268 aa)
Not found in this genome: PckA (COG1866), FbpC (COG3855)
